L-homocysteine biosynthesis in Smittium culicis

Class: Amino-acid biosynthesis. Proteins placed by automatic annotation (unreviewed entries).

Sub-pathway: L-homocysteine from S-adenosyl-L-homocysteine
Step 1 of 1: adenosylhomocysteinase (EC 3.13.2.1). Genes: AYI70_g8474 (A0A1R1XFN8), AYI69_g1215 (A0A1R1YQV4)
  S-adenosyl-L-homocysteine + H2O = L-homocysteine + adenosine [RHEA:21708]
